MapMan bin: Cytoskeleton organisation > microtubular network > microtubule Tubulin heterodimer formation > Augmin gamma-Tubulin Ring Complex recruiting complex > accessory component GIP1
Species: Aquilegia oxysepala
Database: MapMan bin assignment (PLAZA 5.0)
Identifier: 20.1.2.2.10
Parent bin: Cytoskeleton organisation > microtubular network > microtubule Tubulin heterodimer formation > Augmin gamma-Tubulin Ring Complex recruiting complex

Genes assigned to this bin (2):
- Aqoxy3G02929
- Aqoxy3G00212
